ECM-receptor interaction - Mercenaria mercenaria (northern quahog)
KEGG pathway mmer04512
Organism: Mercenaria mercenaria (northern quahog) (Eukaryotes > Animals > other Protostomes > Mollusks)
Derived from the reference map by orthology, which does not show that the pathway is active here.
Class: Environmental Information Processing > Signaling molecules and interaction

The extracellular matrix (ECM) consists of a complex mixture of structural and functional macromolecules and serves an important role in tissue and organ morphogenesis and in the maintenance of cell and tissue structure and function. Specific interactions between cells and the ECM are mediated by transmembrane molecules, mainly integrins and perhaps also proteoglycans, CD36, or other cell-surface-associated components. These interactions lead to a direct or indirect control of cellular activities such as adhesion, migration, differentiation, proliferation, and apoptosis. In addition, integrins function as mechanoreceptors and provide a force-transmitting physical link between the ECM and the cytoskeleton. Integrins are a family of glycosylated, heterodimeric transmembrane adhesion receptors that consist of noncovalently bound alpha- and beta-subunits.

[Interactions and regulation (reference wiring, genes placed by orthology)]
123553762 [COL4A] group (123553762 [COL4A], 123553763 [COL4A], 123550590 [COL6A], 123566604 [COL6A]) activates 123530691 [ITGB1].
123548730 [LAMC1] group (123548730 [LAMC1], 123525101 [LAMA1_2], 123525515 [LAMA3_5], 123530069 [LAMB2]) activates 123530691 [ITGB1].
123553762 [COL4A] group activates 123530691 [ITGB1].
123548730 [LAMC1] group activates 123530691 [ITGB1].
The complex of 123524915 [FREM1_2] + 123562027 [FRAS1] activates the complex of 123531300 [ITGA8] + 123530691 [ITGB1].
123548730 [LAMC1] group activates 123530691 [ITGB1].
123529323 [RELN] activates 123530691 [ITGB1].
123535922 [THBS2S]/123566571 [THBS2S] activates 123530691 [ITGB1].
123553762 [COL4A] group activates 123530691 [ITGB1].
123553762 [COL4A] group activates the complex of 123539799 [ITGA9] + 123530691 [ITGB1].
123548730 [LAMC1] group activates the complex of 123539799 [ITGA9] + 123530691 [ITGB1].
123535922 [THBS2S]/123566571 [THBS2S] activates 123531063 [ITGB3].
123535922 [THBS2S]/123566571 [THBS2S] activates 123531063 [ITGB3].
123548730 [LAMC1] group activates 123552001 [SV2].
123553762 [COL4A] group activates 123530691 [ITGB1].
123553762 [COL4A] group activates 123530691 [ITGB1].
123548730 [LAMC1] group activates 123530691 [ITGB1].
123548730 [LAMC1] group activates 123528687 [DAG1].
123527870 [AGRN] activates 123528687 [DAG1].
123548730 [LAMC1] group activates the complex of 123531635 [ITGA7] + 123530691 [ITGB1].
123556742 [HMMR] is linked to Hyaluronic acid via Hyaluronic acid.

[Genes]
123535922: uncharacterized protein LOC123535922 isoform X1 [K04659]
123566571: cartilage oligomeric matrix protein-like [K04659]
123548730: laminin, gamma 1 [K05635]
123525101: laminin, alpha 1/2 [K05637]
123530691: integrin beta-PS-like isoform X6 [K05719]
123553762: collagen alpha-2(IV) chain-like isoform X1 [K06237]
123553763: collagen alpha-2(IV) chain-like [K06237]
123550590: uncharacterized protein LOC123550590 isoform X1 [K06238]
123566604: collagen alpha-1(XI) chain-like isoform X1 [K06238]
123525515: laminin, alpha 3/5 [K06240]
123530069: laminin, beta 2 [K06243]
123529323: reelin [K06249; EC 3.4.21.-]
123527870: agrin [K06254]
123552001: synaptic vesicle glycoprotein 2C-like isoform X1 [K06258]
123528687: dystroglycan 1 [K06265]
123556742: hyaluronan-mediated motility receptor [K06267]
123530779: integrin alpha-5-like isoform X1 [K06483]
123531191: integrin alpha-2-like [K06483]
123532254: integrin alpha-9-like [K06483]
123532751: integrin alpha-8-like [K06483]
123532752: integrin alpha-4-like isoform X3 [K06483]
123532860: integrin alpha-4-like isoform X1 [K06483]
123538036: integrin alpha-9-like [K06483]
123531063: LOW QUALITY PROTEIN: integrin beta-1-like [K06493]
123531635: integrin alpha ina-1-like isoform X1 [K06583]
123531300: integrin alpha 8 [K06584]
123539799: integrin alpha-9-like isoform X1 [K06585]
123562027: extracelluar matrix protein FRAS1 [K23379]
123524915: FRAS1-related extracelluar matrix protein 1/2 [K23380]
